Organism: Brachybacterium ginsengisoli. Proteins placed by automatic annotation (unreviewed entries).

Other members. Genes: acpP (CFK41_08380, A0A291GXC3)

Pathway: fatty acid biosynthesis (lipid metabolism) in Brachybacterium ginsengisoli.
